Pathway: Terpenoid backbone biosynthesis - Aciduricibacillus chroicocephali
KEGG pathway achp00900
Organism: Aciduricibacillus chroicocephali (Prokaryotes > Bacteria > Bacilli > Aciduricibacillus)
Genes are placed on KEGG's reference pathway by orthology. The organism may not use every step.
Only part of this genome's gene assignments is listed here.
Class: Metabolism > Metabolism of terpenoids and polyketides

Terpenoids, also known as isoprenoids, are a large class of natural products consisting of isoprene (C5) units. There are two biosynthetic pathways, the mevalonate pathway and the non-mevalonate pathway or the MEP/DOXP pathway, for the terpenoid building blocks: isopentenyl diphosphate (IPP) and dimethylallyl diphosphate (DMAPP). The action of prenyltransferases then generates higher-order building blocks: geranyl diphosphate (GPP), farsenyl diphosphate (FPP), and geranylgeranyl diphosphate (GGPP), which are the precursors of monoterpenoids (C10), sesquiterpenoids (C15), and diterpenoids (C20), respectively. Condensation of these building blocks gives rise to the precursors of sterols (C30) and carotenoids (C40). The MEP/DOXP pathway is absent in higher animals and fungi, but in green plants the MEP/DOXP and mevalonate pathways co-exist in separate cellular compartments. The MEP/DOXP pathway, operating in the plastids, is responsible for the formation of essential oil monoterpenes and linalyl acetate, some sesquiterpenes, diterpenes, and carotenoids and phytol. The mevalonate pathway, operating in the cytosol, gives rise to triterpenes, sterols, and most sesquiterpenes.

C10-C20 isoprenoid biosynthesis, bacteria (module M00364, complete in this genome)
(1) Dimethylallyl diphosphate + Isopentenyl diphosphate => Geranyl diphosphate. Dimethylallyl diphosphate + Isopentenyl diphosphate <=> Diphosphate + Geranyl diphosphate (R01658, EC 2.5.1.1). Catalysed by geranylgeranyl diphosphate synthase, type II: QR721_07600.
(2) Geranyl diphosphate + Isopentenyl diphosphate => trans,trans-Farnesyl diphosphate. Geranyl diphosphate + Isopentenyl diphosphate <=> Diphosphate + trans,trans-Farnesyl diphosphate (R02003, EC 2.5.1.10). Catalysed by geranylgeranyl diphosphate synthase, type II: QR721_07600.
(3) trans,trans-Farnesyl diphosphate + Isopentenyl diphosphate => Geranylgeranyl diphosphate. trans,trans-Farnesyl diphosphate + Isopentenyl diphosphate <=> Diphosphate + Geranylgeranyl diphosphate (R02061, EC 2.5.1.29). Catalysed by geranylgeranyl diphosphate synthase, type II: QR721_07600.

C5 isoprenoid biosynthesis, mevalonate pathway (module M00095, partly present)
(1) Acetyl-CoA <=> Acetoacetyl-CoA. 2 Acetyl-CoA <=> CoA + Acetoacetyl-CoA (R00238, EC 2.3.1.9). Catalysed by acetyl-CoA C-acetyltransferase: QR721_12480.
(2) Acetoacetyl-CoA + Acetyl-CoA => (S)-3-Hydroxy-3-methylglutaryl-CoA. Reaction R01978.
(3) (S)-3-Hydroxy-3-methylglutaryl-CoA => (R)-Mevalonate. Reaction R02082.
(4) (R)-Mevalonate => (R)-5-Phosphomevalonate. ATP + (R)-Mevalonate <=> ADP + (R)-5-Phosphomevalonate (R02245, EC 2.7.1.36). Catalysed by mevalonate kinase: mvk (QR721_01050).
(5) (R)-5-Phosphomevalonate => (R)-5-Diphosphomevalonate. ATP + (R)-5-Phosphomevalonate <=> ADP + (R)-5-Diphosphomevalonate (R03245, EC 2.7.4.2). Catalysed by phosphomevalonate kinase: QR721_01060.
(6) (R)-5-Diphosphomevalonate => Isopentenyl diphosphate. ATP + (R)-5-Diphosphomevalonate <=> ADP + Orthophosphate + Isopentenyl diphosphate + CO2 (R01121, EC 4.1.1.33). Catalysed by diphosphomevalonate decarboxylase: mvaD (QR721_01055).
(7) Isopentenyl diphosphate <=> Dimethylallyl diphosphate (R01123, EC 5.3.3.2). Catalysed by isopentenyl-diphosphate Delta-isomerase: fni (QR721_02300).

Further reactions
(S)-3-Hydroxy-3-methylglutaryl-CoA <=> (R)-Mevalonate. (R)-Mevalonate + CoA + 2 NAD+ <=> (S)-3-Hydroxy-3-methylglutaryl-CoA + 2 NADH + 2 H+ (R02081, EC 1.1.1.88). Catalysed by hydroxymethylglutaryl-CoA reductase: QR721_01045.
D-Glyceraldehyde 3-phosphate + Pyruvate <=> 1-Deoxy-D-xylulose 5-phosphate. Pyruvate + D-Glyceraldehyde 3-phosphate <=> 1-Deoxy-D-xylulose 5-phosphate + CO2 (R05636, EC 2.2.1.7). Catalysed by 1-deoxy-D-xylulose-5-phosphate synthase: QR721_07595.
4-(Cytidine 5'-diphospho)-2-C-methyl-D-erythritol => 2-Phospho-4-(cytidine 5'-diphospho)-2-C-methyl-D-erythritol. 4-(Cytidine 5'-diphospho)-2-C-methyl-D-erythritol + ATP <=> 2-Phospho-4-(cytidine 5'-diphospho)-2-C-methyl-D-erythritol + ADP (R05634, EC 2.7.1.148). Catalysed by 4-diphosphocytidyl-2-C-methyl-D-erythritol kinase: ispE (QR721_00260).
trans,trans-Farnesyl diphosphate => di-trans,poly-cis-Undecaprenyl diphosphate. trans,trans-Farnesyl diphosphate + 8 Isopentenyl diphosphate <=> di-trans,poly-cis-Undecaprenyl diphosphate + 8 Diphosphate (R06447, EC 2.5.1.31). Catalysed by undecaprenyl diphosphate synthase: QR721_06190, QR721_11600.
trans,trans-Farnesyl diphosphate => all-trans-Heptaprenyl diphosphate. trans,trans-Farnesyl diphosphate + 4 Isopentenyl diphosphate <=> all-trans-Heptaprenyl diphosphate + 4 Diphosphate (R09247, EC 2.5.1.30). Catalysed by heptaprenyl diphosphate synthase component 1: QR721_07190; heptaprenyl diphosphate synthase component 2: QR721_07180.

Modules complete in this genome
C10-C20 isoprenoid biosynthesis, bacteria (M00364)
